A KEGG organism pathway
Organism: Thermacetogenium phaeum (Prokaryotes > Bacteria > Clostridia > Thermacetogenium)
Derived from the reference map by orthology, which does not show that the pathway is active here.

Reactions
L-Methionine => S-Adenosyl-L-methionine. Orthophosphate + Diphosphate + S-Adenosyl-L-methionine <=> ATP + L-Methionine + H2O (R00177, EC 2.5.1.6). Catalysed by S-adenosylmethionine synthetase: metK (Tph_c14310).
3-Dehydroshikimate => 3,5-Dehydroshikimate. 3-Dehydroshikimate + NADP+ <=> 3,5-Dehydroshikimate + NADPH + H+ (R12885, EC 1.1.1.25). Catalysed by shikimate dehydrogenase: aroE (Tph_c16700).

The pathway described above: Biosynthesis of various plant secondary metabolites - Thermacetogenium phaeum
KEGG pathway tpz00999
Class: Metabolism > Biosynthesis of other secondary metabolites
